L-threonine biosynthesis in Ferrimonas aestuarii

Class: Amino-acid biosynthesis. Proteins placed by automatic annotation (unreviewed entries).

Sub-pathway: L-threonine from L-aspartate
Step 1 of 5: aspartate kinase (EC 2.7.2.4). Genes: lysC (FCL42_11440, A0A4U1BMK8), FCL42_00600 (A0A4U1BUN3)
  L-aspartate + ATP = 4-phospho-L-aspartate + ADP [RHEA:23776]
Step 1 of 5: aspartate kinase (EC 2.7.2.4); homoserine dehydrogenase (EC 1.1.1.3). Genes: metL (FCL42_07575, A0A4U1BQ11), thrA (FCL42_09085, A0A4U1BQQ1)
  L-aspartate + ATP = 4-phospho-L-aspartate + ADP [RHEA:23776]
  L-homoserine + NAD(+) = L-aspartate 4-semialdehyde + NADH + H(+) [RHEA:15757]
  L-homoserine + NADP(+) = L-aspartate 4-semialdehyde + NADPH + H(+) [RHEA:15761]
Step 2 of 5: aspartate-semialdehyde dehydrogenase (EC 1.2.1.11). Genes: asd (FCL42_17610, A0A4U1BJQ8), asd (FCL42_13265, A0A4U1BLS2)
  L-aspartate 4-semialdehyde + phosphate + NADP(+) = 4-phospho-L-aspartate + NADPH + H(+) [RHEA:24284]
Step 4 of 5: homoserine kinase (EC 2.7.1.39). Genes: thrB (FCL42_09090, A0A4U1BP92)
  L-homoserine + ATP = O-phospho-L-homoserine + ADP + H(+) [RHEA:13985]
Step 5 of 5: threonine synthase (EC 4.2.3.1). Genes: thrC (FCL42_09095, A0A4U1BN52)
  O-phospho-L-homoserine + H2O = L-threonine + phosphate [RHEA:10840]
